Organism: Sphingobium indicum UT26S. Proteins placed by automatic annotation (unreviewed entries).

Sub-pathway: L-histidine from 5-phospho-alpha-D-ribose 1-diphosphate
Step 1 of 9: ATP phosphoribosyltransferase (EC 2.4.2.17). Genes: hisG (SJA_C1-02800, D4YXN2)
  1-(5-phospho-beta-D-ribosyl)-ATP + diphosphate = 5-phospho-alpha-D-ribose 1-diphosphate + ATP [RHEA:18473]
Step 2 of 9: phosphoribosyl-ATP diphosphatase (EC 3.6.1.31). Genes: hisE (SJA_C1-15510, D4Z1A3)
  1-(5-phospho-beta-D-ribosyl)-ATP + H2O = 1-(5-phospho-beta-D-ribosyl)-5'-AMP + diphosphate + H(+) [RHEA:22828]
Step 3 of 9: phosphoribosyl-AMP cyclohydrolase (EC 3.5.4.19); phosphoribosyl-ATP diphosphatase (EC 3.6.1.31). Genes: hisI (SJA_C1-19030, D4Z2A5), hisI (SJA_C1-21660, D4Z318)
  1-(5-phospho-beta-D-ribosyl)-5'-AMP + H2O = 1-(5-phospho-beta-D-ribosyl)-5-[(5-phospho-beta-D-ribosylamino)methylideneamino]imidazole-4-carboxamide [RHEA:20049]
  1-(5-phospho-beta-D-ribosyl)-ATP + H2O = 1-(5-phospho-beta-D-ribosyl)-5'-AMP + diphosphate + H(+) [RHEA:22828]
Step 4 of 9: 1-(5-phosphoribosyl)-5-[(5-phosphoribosylamino)methylideneamino]imidazole-4-carboxamide isomerase (EC 5.3.1.16). Genes: hisA (SJA_C1-15540, D4Z1A6)
  1-(5-phospho-beta-D-ribosyl)-5-[(5-phospho-beta-D-ribosylamino)methylideneamino]imidazole-4-carboxamide = 5-[(5-phospho-1-deoxy-D-ribulos-1-ylimino)methylamino]-1-(5-phospho-beta-D-ribosyl)imidazole-4-carboxamide [RHEA:15469]
Step 5 of 9: imidazole glycerol-phosphate synthase (EC 4.3.2.10). Genes: hisF (SJA_C1-15530, D4Z1A5)
  5-[(5-phospho-1-deoxy-D-ribulos-1-ylimino)methylamino]-1-(5-phospho-beta-D-ribosyl)imidazole-4-carboxamide + L-glutamine = D-erythro-1-(imidazol-4-yl)glycerol 3-phosphate + 5-amino-1-(5-phospho-beta-D-ribosyl)imidazole-4-carboxamide + L-glutamate + H(+) [RHEA:24793]
Step 5 of 9: imidazole glycerol-phosphate synthase (EC 4.3.2.10); glutaminase (EC 3.5.1.2). Genes: hisH (SJA_C1-15550, D4Z1A7)
  5-[(5-phospho-1-deoxy-D-ribulos-1-ylimino)methylamino]-1-(5-phospho-beta-D-ribosyl)imidazole-4-carboxamide + L-glutamine = D-erythro-1-(imidazol-4-yl)glycerol 3-phosphate + 5-amino-1-(5-phospho-beta-D-ribosyl)imidazole-4-carboxamide + L-glutamate + H(+) [RHEA:24793]
  L-glutamine + H2O = L-glutamate + NH4(+) [RHEA:15889]
Step 6 of 9: imidazoleglycerol-phosphate dehydratase (EC 4.2.1.19). Genes: hisB (SJA_C1-15560, D4Z1A8)
  D-erythro-1-(imidazol-4-yl)glycerol 3-phosphate = 3-(imidazol-4-yl)-2-oxopropyl phosphate + H2O [RHEA:11040]
Step 7 of 9: histidinol-phosphate transaminase (EC 2.6.1.9). Genes: hisC (SJA_C1-01210, D4YX73)
  L-histidinol phosphate + 2-oxoglutarate = 3-(imidazol-4-yl)-2-oxopropyl phosphate + L-glutamate [RHEA:23744]
Step 9 of 9: histidinol dehydrogenase (EC 1.1.1.23). Genes: hisD (SJA_C1-02790, D4YXN1)
  L-histidinol + 2 NAD(+) + H2O = L-histidine + 2 NADH + 3 H(+) [RHEA:20641]

Pathway: L-histidine biosynthesis (amino-acid biosynthesis) in Sphingobium indicum UT26S.
